Integrated stress response (ISR) signaling pathway - Haloferax volcanii SVX82
KEGG pathway hln04156
Organism: Haloferax volcanii SVX82 (Prokaryotes > Archaea > Methanobacteriota > Haloferax)
The steps and any description are KEGG's general ones. This genome's genes are matched to them by orthology.
Class: Cellular Processes > Cell growth and death

Genes:
  sui2 (SVXHx_0658): Translation initiation factor 2, alpha subunit (eIF-2alpha) [K03237]
  gcd7 (SVXHx_1634): Translation initiation factor 2, beta subunit (eIF-2beta)/eIF-5 N-terminal domain [K03238]
  gcd7-2 (SVXHx_2326): Translation initiation factor 2, beta subunit (eIF-2beta)/eIF-5 N-terminal domain [K03238]
  gcd11 (SVXHx_2715): Translation initiation factor 2, gamma subunit eIF-2 gamma, GTPase [K03242]
  SVXHx_1895: Translation initiation factor eIF-2B subunit delta [K03680]
  SVXHx_0482: tRNA-Met [K14230]
  SVXHx_0665: tRNA-Met [K14230]
  SVXHx_2081: tRNA-Met [K14230]
  dnak (SVXHx_1539): Molecular chaperone DnaK [K04043]
  groel (SVXHx_0130): Chaperonin GroEL, HSP60 family [K04077; EC 5.6.1.7]
  groel2 (SVXHx_0410): Chaperonin GroEL, HSP60 family [K04077; EC 5.6.1.7]
  groel3 (SVXHx_0737): Chaperonin GroEL, HSP60 family [K04077; EC 5.6.1.7]
